Clusters of the STRING functional association network
Organism: Pseudonocardia autotrophica
Each line gives the genes, then the name.

coaA (Pantothenate kinase); coaD (Phosphopantetheine adenylyltransferase); truB (tRNA pseudouridine synthase B); ribF_1 (Riboflavin biosynthesis protein RibF); panD_1 (Aspartate 1-decarboxylase precursor); ribD2_1 (2,5-diamino-6-ribosylamino-4(3H)-pyrimidinone 5'-phosphate reductase); fgs_1 (Folylpolyglutamate synthase); coaX (Type III pantothenate kinase); panD_2 (Aspartate 1-decarboxylase precursor); panC (Pantothenate synthetase); OSY39803.1 (Rossmann-like domain protein); OSY39805.1 (Hypothetical protein); sulD (Bifunctional folate synthesis protein); folB (Putative dihydroneopterin aldolase); folP1 (Dihydropteroate synthase 1); folE (GTP cyclohydrolase 1); hpt (Hypoxanthine phosphoribosyltransferase); tilS (tRNA(Ile)-lysidine synthase); OSY39814.1 (Hypothetical protein); dacC (D-alanyl-D-alanine carboxypeptidase DacC precursor); ribH (6,7-dimethyl-8-ribityllumazine synthase); ribBA_1 (Riboflavin biosynthesis protein RibBA); ribE (Riboflavin synthase); ribD_1 (Riboflavin biosynthesis protein RibD); coaBC (Coenzyme A biosynthesis bifunctional protein CoaBC); ribF_2 (Riboflavin biosynthesis protein RibF); folP2 (Inactive dihydropteroate synthase 2); panD_3 (Aspartate 1-decarboxylase precursor); dacD (D-alanyl-D-alanine carboxypeptidase DacD precursor); asnB_1 (Putative asparagine synthetase [glutamine-hydrolyzing]); ribD_2 (Riboflavin biosynthesis protein RibD); fgs_2 (Folylpolyglutamate synthase); panB (3-methyl-2-oxobutanoate hydroxymethyltransferase); ribBA_2 (Riboflavin biosynthesis protein RibBA); asnB_2 (Asparagine synthetase B [glutamine-hydrolyzing]); ribBA_3 (Riboflavin biosynthesis protein RibBA) -> Mixed, incl. Riboflavin metabolism, and Cellular modified amino acid biosynthetic process
coaA (Pantothenate kinase); coaD (Phosphopantetheine adenylyltransferase); truB (tRNA pseudouridine synthase B); ribF_1 (Riboflavin biosynthesis protein RibF); panD_1 (Aspartate 1-decarboxylase precursor); ribD2_1 (2,5-diamino-6-ribosylamino-4(3H)-pyrimidinone 5'-phosphate reductase); fgs_1 (Folylpolyglutamate synthase); coaX (Type III pantothenate kinase); panD_2 (Aspartate 1-decarboxylase precursor); panC (Pantothenate synthetase); OSY39803.1 (Rossmann-like domain protein); OSY39805.1 (Hypothetical protein); sulD (Bifunctional folate synthesis protein); folB (Putative dihydroneopterin aldolase); folP1 (Dihydropteroate synthase 1); folE (GTP cyclohydrolase 1); ribH (6,7-dimethyl-8-ribityllumazine synthase); ribBA_1 (Riboflavin biosynthesis protein RibBA); ribE (Riboflavin synthase); ribD_1 (Riboflavin biosynthesis protein RibD); coaBC (Coenzyme A biosynthesis bifunctional protein CoaBC); ribF_2 (Riboflavin biosynthesis protein RibF); folP2 (Inactive dihydropteroate synthase 2); panD_3 (Aspartate 1-decarboxylase precursor); asnB_1 (Putative asparagine synthetase [glutamine-hydrolyzing]); ribD_2 (Riboflavin biosynthesis protein RibD); fgs_2 (Folylpolyglutamate synthase); panB (3-methyl-2-oxobutanoate hydroxymethyltransferase); ribBA_2 (Riboflavin biosynthesis protein RibBA); asnB_2 (Asparagine synthetase B [glutamine-hydrolyzing]); ribBA_3 (Riboflavin biosynthesis protein RibBA) -> Riboflavin metabolism, and Cellular modified amino acid biosynthetic process
truB (tRNA pseudouridine synthase B); ribF_1 (Riboflavin biosynthesis protein RibF); ribD2_1 (2,5-diamino-6-ribosylamino-4(3H)-pyrimidinone 5'-phosphate reductase); fgs_1 (Folylpolyglutamate synthase); OSY39805.1 (Hypothetical protein); sulD (Bifunctional folate synthesis protein); folB (Putative dihydroneopterin aldolase); folP1 (Dihydropteroate synthase 1); folE (GTP cyclohydrolase 1); ribH (6,7-dimethyl-8-ribityllumazine synthase); ribBA_1 (Riboflavin biosynthesis protein RibBA); ribE (Riboflavin synthase); ribD_1 (Riboflavin biosynthesis protein RibD); ribF_2 (Riboflavin biosynthesis protein RibF); folP2 (Inactive dihydropteroate synthase 2); ribD_2 (Riboflavin biosynthesis protein RibD); fgs_2 (Folylpolyglutamate synthase); ribBA_2 (Riboflavin biosynthesis protein RibBA); ribBA_3 (Riboflavin biosynthesis protein RibBA) -> Riboflavin metabolism, and Folic acid-containing compound biosynthetic process
truB (tRNA pseudouridine synthase B); ribF_1 (Riboflavin biosynthesis protein RibF); ribD2_1 (2,5-diamino-6-ribosylamino-4(3H)-pyrimidinone 5'-phosphate reductase); ribH (6,7-dimethyl-8-ribityllumazine synthase); ribBA_1 (Riboflavin biosynthesis protein RibBA); ribE (Riboflavin synthase); ribD_1 (Riboflavin biosynthesis protein RibD); ribF_2 (Riboflavin biosynthesis protein RibF); ribD_2 (Riboflavin biosynthesis protein RibD); ribBA_2 (Riboflavin biosynthesis protein RibBA); ribBA_3 (Riboflavin biosynthesis protein RibBA) -> Riboflavin metabolism
ribH (6,7-dimethyl-8-ribityllumazine synthase); ribBA_1 (Riboflavin biosynthesis protein RibBA); ribE (Riboflavin synthase); ribD_1 (Riboflavin biosynthesis protein RibD); ribBA_2 (Riboflavin biosynthesis protein RibBA) -> Riboflavin biosynthesis
OSY39805.1 (Hypothetical protein); sulD (Bifunctional folate synthesis protein); folB (Putative dihydroneopterin aldolase); folP1 (Dihydropteroate synthase 1); folE (GTP cyclohydrolase 1) -> Folic acid biosynthetic process, and GTP cyclohydrolase I, C-terminal/NADPH-dependent 7-cyano-7-deazaguanine reductase
coaA (Pantothenate kinase); coaD (Phosphopantetheine adenylyltransferase); panD_1 (Aspartate 1-decarboxylase precursor); coaX (Type III pantothenate kinase); panD_2 (Aspartate 1-decarboxylase precursor); panC (Pantothenate synthetase); OSY39803.1 (Rossmann-like domain protein); coaBC (Coenzyme A biosynthesis bifunctional protein CoaBC); panD_3 (Aspartate 1-decarboxylase precursor); asnB_1 (Putative asparagine synthetase [glutamine-hydrolyzing]); panB (3-methyl-2-oxobutanoate hydroxymethyltransferase); asnB_2 (Asparagine synthetase B [glutamine-hydrolyzing]) -> Pantothenate biosynthesis, and Coenzyme A metabolic process
panD_1 (Aspartate 1-decarboxylase precursor); coaX (Type III pantothenate kinase); panD_2 (Aspartate 1-decarboxylase precursor); panC (Pantothenate synthetase); OSY39803.1 (Rossmann-like domain protein); panD_3 (Aspartate 1-decarboxylase precursor); panB (3-methyl-2-oxobutanoate hydroxymethyltransferase) -> Pantothenate biosynthesis, and Pantothenate kinase activity
hpt (Hypoxanthine phosphoribosyltransferase); tilS (tRNA(Ile)-lysidine synthase); OSY39814.1 (Hypothetical protein); dacC (D-alanyl-D-alanine carboxypeptidase DacC precursor); dacD (D-alanyl-D-alanine carboxypeptidase DacD precursor) -> Serine-type exopeptidase activity, and Purine salvage
pcaF_2 (Beta-ketoadipyl-CoA thiolase); OSY42013.1 (Hypothetical protein); HadB (Bifunctional enoyl-CoA hydratase/phosphate acetyltransferase); fabG_8 (3-oxoacyl-[acyl-carrier-protein] reductase FabG); paaF_2 (2,3-dehydroadipyl-CoA hydratase); kstR2_9 (HTH-type transcriptional repressor KstR2); lcfB_8 (Long-chain-fatty-acid--CoA ligase); OSY40940.1 (Bifunctional enoyl-CoA hydratase/phosphate acetyltransferase); OSY40941.1 (Bifunctional enoyl-CoA hydratase/phosphate acetyltransferase); OSY37073.1 (Hypothetical protein); OSY37074.1 (Lipid-transfer protein); OSY37105.1 (Hypothetical protein); OSY37106.1 (Bifunctional enoyl-CoA hydratase/phosphate acetyltransferase) -> Mixed, incl. N-terminal of MaoC-like dehydratase, and MaoC like domain
OSY42026.1 (Prephenate dehydrogenase); trpA (Tryptophan synthase alpha chain); trpB_1 (Tryptophan synthase beta chain); pat (Putative phenylalanine aminotransferase); aroB (3-dehydroquinate synthase); aroK (Shikimate kinase); aroC (Chorismate synthase); aroE (Shikimate dehydrogenase); ddc_1 (L-2,4-diaminobutyrate decarboxylase); hisE (Phosphoribosyl-ATP pyrophosphatase); hisG (ATP phosphoribosyltransferase); OSY41077.1 (Intracellular chorismate mutase); aroA (3-phosphoshikimate 1-carboxyvinyltransferase); hisD (Histidinol dehydrogenase); hisC (Histidinol-phosphate aminotransferase); hisB (Imidazoleglycerol-phosphate dehydratase); hisH (Imidazole glycerol phosphate synthase subunit HisH); priA_1 (Phosphoribosyl isomerase A); hisF (Imidazole glycerol phosphate synthase subunit HisF); hisI (phosphoribosyl-AMP cyclohydrolase); trpE (Anthranilate synthase component 1); trpC (Indole-3-glycerol phosphate synthase); cobD (Threonine-phosphate decarboxylase); trpF (N-(5'-phosphoribosyl)anthranilate isomerase); aroQ (3-dehydroquinate dehydratase); pabB (Aminodeoxychorismate synthase component 1); OSY39448.1 (Haloacid dehalogenase-like hydrolase); OSY38912.1 (Chorismate mutase); pabA (Aminodeoxychorismate/anthranilate synthase component 2); pheA (Prephenate dehydratase); ddc_2 (L-2,4-diaminobutyrate decarboxylase); trpD (Anthranilate phosphoribosyltransferase); OSY37298.1 (3'-5' exoribonuclease); aroG_2 (Phospho-2-dehydro-3-deoxyheptonate aldolase AroG); aroH (Chorismate mutase AroH) -> Phenylalanine, tyrosine and tryptophan biosynthesis, and Histidine biosynthesis
OSY42026.1 (Prephenate dehydrogenase); trpA (Tryptophan synthase alpha chain); trpB_1 (Tryptophan synthase beta chain); pat (Putative phenylalanine aminotransferase); aroB (3-dehydroquinate synthase); aroK (Shikimate kinase); aroC (Chorismate synthase); aroE (Shikimate dehydrogenase); ddc_1 (L-2,4-diaminobutyrate decarboxylase); hisE (Phosphoribosyl-ATP pyrophosphatase); hisG (ATP phosphoribosyltransferase); aroA (3-phosphoshikimate 1-carboxyvinyltransferase); hisD (Histidinol dehydrogenase); hisC (Histidinol-phosphate aminotransferase); hisB (Imidazoleglycerol-phosphate dehydratase); hisH (Imidazole glycerol phosphate synthase subunit HisH); priA_1 (Phosphoribosyl isomerase A); hisF (Imidazole glycerol phosphate synthase subunit HisF); hisI (phosphoribosyl-AMP cyclohydrolase); trpE (Anthranilate synthase component 1); trpC (Indole-3-glycerol phosphate synthase); cobD (Threonine-phosphate decarboxylase); trpF (N-(5'-phosphoribosyl)anthranilate isomerase); aroQ (3-dehydroquinate dehydratase); pabB (Aminodeoxychorismate synthase component 1); OSY39448.1 (Haloacid dehalogenase-like hydrolase); pabA (Aminodeoxychorismate/anthranilate synthase component 2); pheA (Prephenate dehydratase); ddc_2 (L-2,4-diaminobutyrate decarboxylase); trpD (Anthranilate phosphoribosyltransferase) -> Phenylalanine, tyrosine and tryptophan biosynthesis, and Histidine biosynthesis
OSY42026.1 (Prephenate dehydrogenase); pat (Putative phenylalanine aminotransferase); ddc_1 (L-2,4-diaminobutyrate decarboxylase); hisE (Phosphoribosyl-ATP pyrophosphatase); hisG (ATP phosphoribosyltransferase); hisD (Histidinol dehydrogenase); hisC (Histidinol-phosphate aminotransferase); hisB (Imidazoleglycerol-phosphate dehydratase); hisH (Imidazole glycerol phosphate synthase subunit HisH); priA_1 (Phosphoribosyl isomerase A); hisF (Imidazole glycerol phosphate synthase subunit HisF); hisI (phosphoribosyl-AMP cyclohydrolase); cobD (Threonine-phosphate decarboxylase); OSY39448.1 (Haloacid dehalogenase-like hydrolase); pheA (Prephenate dehydratase); ddc_2 (L-2,4-diaminobutyrate decarboxylase) -> Histidine biosynthetic process, and Pyridoxal-phosphate binding site
hisE (Phosphoribosyl-ATP pyrophosphatase); hisG (ATP phosphoribosyltransferase); hisD (Histidinol dehydrogenase); hisC (Histidinol-phosphate aminotransferase); hisB (Imidazoleglycerol-phosphate dehydratase); hisH (Imidazole glycerol phosphate synthase subunit HisH); priA_1 (Phosphoribosyl isomerase A); hisF (Imidazole glycerol phosphate synthase subunit HisF); hisI (phosphoribosyl-AMP cyclohydrolase); OSY39448.1 (Haloacid dehalogenase-like hydrolase) -> Histidine biosynthesis
hisB (Imidazoleglycerol-phosphate dehydratase); hisH (Imidazole glycerol phosphate synthase subunit HisH); priA_1 (Phosphoribosyl isomerase A); hisF (Imidazole glycerol phosphate synthase subunit HisF); hisI (phosphoribosyl-AMP cyclohydrolase) -> Histidine biosynthesis protein, and Imidazoleglycerol-phosphate synthase activity
OSY42026.1 (Prephenate dehydrogenase); pat (Putative phenylalanine aminotransferase); ddc_1 (L-2,4-diaminobutyrate decarboxylase); cobD (Threonine-phosphate decarboxylase); pheA (Prephenate dehydratase); ddc_2 (L-2,4-diaminobutyrate decarboxylase) -> Novobiocin biosynthesis, and Pyridoxal-phosphate binding site
pcaF_2 (Beta-ketoadipyl-CoA thiolase); OSY42013.1 (Hypothetical protein); HadB (Bifunctional enoyl-CoA hydratase/phosphate acetyltransferase); fabG_8 (3-oxoacyl-[acyl-carrier-protein] reductase FabG); paaF_2 (2,3-dehydroadipyl-CoA hydratase) -> Mixed, incl. Dehydratase subunit HadA-like, and Thiolase, acyl-enzyme intermediate active site
trpA (Tryptophan synthase alpha chain); trpB_1 (Tryptophan synthase beta chain); aroB (3-dehydroquinate synthase); aroK (Shikimate kinase); aroC (Chorismate synthase); aroE (Shikimate dehydrogenase); aroA (3-phosphoshikimate 1-carboxyvinyltransferase); trpE (Anthranilate synthase component 1); trpC (Indole-3-glycerol phosphate synthase); trpF (N-(5'-phosphoribosyl)anthranilate isomerase); aroQ (3-dehydroquinate dehydratase); pabB (Aminodeoxychorismate synthase component 1); pabA (Aminodeoxychorismate/anthranilate synthase component 2); trpD (Anthranilate phosphoribosyltransferase) -> Aromatic amino acid biosynthesis, and Aminotransferase class IV
trpA (Tryptophan synthase alpha chain); trpB_1 (Tryptophan synthase beta chain); trpC (Indole-3-glycerol phosphate synthase); trpF (N-(5'-phosphoribosyl)anthranilate isomerase); trpD (Anthranilate phosphoribosyltransferase) -> Tryptophan biosynthesis
aroB (3-dehydroquinate synthase); aroK (Shikimate kinase); aroC (Chorismate synthase); aroE (Shikimate dehydrogenase); aroA (3-phosphoshikimate 1-carboxyvinyltransferase) -> Chorismate biosynthetic process
OSY41077.1 (Intracellular chorismate mutase); OSY38912.1 (Chorismate mutase); OSY37298.1 (3'-5' exoribonuclease); aroG_2 (Phospho-2-dehydro-3-deoxyheptonate aldolase AroG); aroH (Chorismate mutase AroH) -> Chorismate mutase activity, and 3-deoxy-7-phosphoheptulonate synthase activity
hom (Homoserine dehydrogenase); thrC_1 (Threonine synthase); thrB_1 (Homoserine kinase); ilvD_1 (Dihydroxy-acid dehydratase); ilvB1 (Acetolactate synthase large subunit IlvB1); ilvH (Acetolactate synthase small subunit); ilvC_1 (Ketol-acid reductoisomerase); leuB_1 (3-isopropylmalate dehydrogenase); leuC (3-isopropylmalate dehydratase large subunit); leuD (3-isopropylmalate dehydratase small subunit); ldh_1 (Leucine dehydrogenase); tdcB_2 (L-threonine dehydratase catabolic TdcB); ilvD_2 (Dihydroxy-acid dehydratase); thrC_2 (Threonine synthase); ltaE (Low specificity L-threonine aldolase); leuA (2-isopropylmalate synthase); xsc (Sulfoacetaldehyde acetyltransferase); thrC_3 (Threonine synthase); leuB_2 (3-isopropylmalate dehydrogenase); ilvA (L-threonine dehydratase biosynthetic IlvA); ilvE (Branched-chain-amino-acid aminotransferase); ilvB (Acetolactate synthase large subunit); ilvC_2 (Ketol-acid reductoisomerase); ilvX (Putative acetolactate synthase large subunit IlvX); dmlA_1 (D-malate dehydrogenase [decarboxylating]); dmlA_2 (D-malate dehydrogenase [decarboxylating]); mdlC_2 (Benzoylformate decarboxylase); ilvD_3 (Dihydroxy-acid dehydratase) -> Valine, leucine and isoleucine biosynthesis, and Threonine biosynthetic process
ilvD_1 (Dihydroxy-acid dehydratase); ilvB1 (Acetolactate synthase large subunit IlvB1); ilvH (Acetolactate synthase small subunit); ilvC_1 (Ketol-acid reductoisomerase); leuB_1 (3-isopropylmalate dehydrogenase); leuC (3-isopropylmalate dehydratase large subunit); leuD (3-isopropylmalate dehydratase small subunit); ldh_1 (Leucine dehydrogenase); ilvD_2 (Dihydroxy-acid dehydratase); leuA (2-isopropylmalate synthase); leuB_2 (3-isopropylmalate dehydrogenase); ilvA (L-threonine dehydratase biosynthetic IlvA); ilvE (Branched-chain-amino-acid aminotransferase); ilvB (Acetolactate synthase large subunit); ilvC_2 (Ketol-acid reductoisomerase); ilvX (Putative acetolactate synthase large subunit IlvX); dmlA_1 (D-malate dehydrogenase [decarboxylating]); dmlA_2 (D-malate dehydrogenase [decarboxylating]); mdlC_2 (Benzoylformate decarboxylase); ilvD_3 (Dihydroxy-acid dehydratase) -> Valine, leucine and isoleucine biosynthesis
ilvB1 (Acetolactate synthase large subunit IlvB1); ilvH (Acetolactate synthase small subunit); ilvC_1 (Ketol-acid reductoisomerase); leuB_1 (3-isopropylmalate dehydrogenase); leuC (3-isopropylmalate dehydratase large subunit); leuD (3-isopropylmalate dehydratase small subunit); leuB_2 (3-isopropylmalate dehydrogenase); ilvA (L-threonine dehydratase biosynthetic IlvA); ilvC_2 (Ketol-acid reductoisomerase); mdlC_2 (Benzoylformate decarboxylase); ilvD_3 (Dihydroxy-acid dehydratase) -> Valine, leucine and isoleucine biosynthesis
ilvB1 (Acetolactate synthase large subunit IlvB1); ilvH (Acetolactate synthase small subunit); ilvC_1 (Ketol-acid reductoisomerase); ilvC_2 (Ketol-acid reductoisomerase); ilvD_3 (Dihydroxy-acid dehydratase) -> Ketol-acid reductoisomerase, and Dihydroxy-acid dehydratase
ilvD_1 (Dihydroxy-acid dehydratase); ldh_1 (Leucine dehydrogenase); ilvD_2 (Dihydroxy-acid dehydratase); leuA (2-isopropylmalate synthase); ilvE (Branched-chain-amino-acid aminotransferase) -> Dihydroxy-acid dehydratase, and Valine catabolic process
hom (Homoserine dehydrogenase); thrC_1 (Threonine synthase); thrB_1 (Homoserine kinase); tdcB_2 (L-threonine dehydratase catabolic TdcB); ltaE (Low specificity L-threonine aldolase); thrC_3 (Threonine synthase) -> Threonine biosynthesis, and Serine/threonine dehydratase, pyridoxal-phosphate-binding site
metE (5-methyltetrahydropteroyltriglutamate-- homocysteine methyltransferase); metC (Cystathionine beta-lyase); cbs (Putative cystathionine beta-synthase); metB (Cystathionine gamma-synthase); mdeA_1 (Methionine gamma-lyase); metX_1 (Homoserine O-acetyltransferase); mdeA_2 (Methionine gamma-lyase); OSY40366.1 (Hypothetical protein); mdeA_3 (Methionine gamma-lyase); xecA1_1 (2-hydroxypropyl-CoM lyase); metX_2 (Homoserine O-acetyltransferase); cysK (Cysteine synthase); psdht (Phenylserine dehydratase); trpB_2 (Tryptophan synthase beta chain); metK_1 (S-adenosylmethionine synthase); serB_2 (Phosphoserine phosphatase); sdaA (L-serine dehydratase 1); MetE_1 (5-methyltetrahydropteroyltriglutamate-- homocysteine methyltransferase); serC (Phosphoserine aminotransferase); OSY37737.1 (Haloacid dehalogenase-like hydrolase); patB (Cystathionine beta-lyase PatB); OSY36814.1 (Haloacid dehalogenase-like hydrolase); xecA1_2 (2-hydroxypropyl-CoM lyase); metX_3 (Homoserine O-acetyltransferase); xecA1_3 (2-hydroxypropyl-CoM lyase); xecA1_4 (2-hydroxypropyl-CoM lyase); metK_2 (S-adenosylmethionine synthase); OSY35584.1 (Haloacid dehalogenase-like hydrolase); OSY34438.1 (Hypothetical protein) -> Cysteine and methionine metabolism, and L-serine biosynthetic process
metE (5-methyltetrahydropteroyltriglutamate-- homocysteine methyltransferase); metC (Cystathionine beta-lyase); cbs (Putative cystathionine beta-synthase); metB (Cystathionine gamma-synthase); mdeA_3 (Methionine gamma-lyase); xecA1_1 (2-hydroxypropyl-CoM lyase); cysK (Cysteine synthase); metK_1 (S-adenosylmethionine synthase); MetE_1 (5-methyltetrahydropteroyltriglutamate-- homocysteine methyltransferase); patB (Cystathionine beta-lyase PatB); xecA1_2 (2-hydroxypropyl-CoM lyase); xecA1_3 (2-hydroxypropyl-CoM lyase); xecA1_4 (2-hydroxypropyl-CoM lyase); metK_2 (S-adenosylmethionine synthase) -> Selenocompound metabolism, and S-adenosylmethionine synthetase
mdeA_3 (Methionine gamma-lyase); xecA1_1 (2-hydroxypropyl-CoM lyase); metK_1 (S-adenosylmethionine synthase); MetE_1 (5-methyltetrahydropteroyltriglutamate-- homocysteine methyltransferase); xecA1_3 (2-hydroxypropyl-CoM lyase) -> Cobalamin-independent synthase, Catalytic domain, and S-adenosylmethionine synthetase
OSY40940.1 (Bifunctional enoyl-CoA hydratase/phosphate acetyltransferase); OSY40941.1 (Bifunctional enoyl-CoA hydratase/phosphate acetyltransferase); OSY37073.1 (Hypothetical protein); OSY37074.1 (Lipid-transfer protein); OSY37105.1 (Hypothetical protein); OSY37106.1 (Bifunctional enoyl-CoA hydratase/phosphate acetyltransferase) -> Mixed, incl. N-terminal of MaoC-like dehydratase, and Rubredoxin-like zinc ribbon domain (DUF35_N)
metC (Cystathionine beta-lyase); cbs (Putative cystathionine beta-synthase); metB (Cystathionine gamma-synthase); cysK (Cysteine synthase); patB (Cystathionine beta-lyase PatB) -> Cys/Met metabolism PLP-dependent enzyme, and Cysteine synthase/cystathionine beta-synthase, pyridoxal-phosphate attachment site
mdeA_1 (Methionine gamma-lyase); metX_1 (Homoserine O-acetyltransferase); metX_2 (Homoserine O-acetyltransferase); psdht (Phenylserine dehydratase); trpB_2 (Tryptophan synthase beta chain); serB_2 (Phosphoserine phosphatase); sdaA (L-serine dehydratase 1); serC (Phosphoserine aminotransferase); OSY37737.1 (Haloacid dehalogenase-like hydrolase); OSY36814.1 (Haloacid dehalogenase-like hydrolase); metX_3 (Homoserine O-acetyltransferase); OSY35584.1 (Haloacid dehalogenase-like hydrolase) -> L-serine biosynthetic process, and O-acetyltransferase activity
serB_2 (Phosphoserine phosphatase); serC (Phosphoserine aminotransferase); OSY37737.1 (Haloacid dehalogenase-like hydrolase); OSY36814.1 (Haloacid dehalogenase-like hydrolase); OSY35584.1 (Haloacid dehalogenase-like hydrolase) -> L-serine biosynthetic process
lysA (Diaminopimelate decarboxylase); argH_1 (Argininosuccinate lyase); btrK_1 (L-glutamyl-[BtrI acyl-carrier protein] decarboxylase); dapE_1 (Putative succinyl-diaminopimelate desuccinylase); argE_1 (Acetylornithine deacetylase); btrK_2 (L-glutamyl-[BtrI acyl-carrier protein] decarboxylase); OSY42423.1 (Acetyltransferase (GNAT) family protein); dapL (LL-diaminopimelate aminotransferase); dapD (2,3,4,5-tetrahydropyridine-2,6-dicarboxylate N-succinyltransferase); dapE_2 (Succinyl-diaminopimelate desuccinylase); dapB (4-hydroxy-tetrahydrodipicolinate reductase); dapA_1 (4-hydroxy-tetrahydrodipicolinate synthase); argA (Amino-acid acetyltransferase); argH1 (Argininosuccinate lyase 1); dapA_2 (4-hydroxy-tetrahydrodipicolinate synthase); araD (L-2-keto-3-deoxyarabonate dehydratase); dapC (Putative N-succinyldiaminopimelate aminotransferase DapC); asd (Aspartate-semialdehyde dehydrogenase); ask (Aspartokinase); dapA_3 (4-hydroxy-tetrahydrodipicolinate synthase); nos (Nitric oxide synthase oxygenase); dapF (Diaminopimelate epimerase); dapA_4 (4-hydroxy-tetrahydrodipicolinate synthase); OSY35407.1 (Putative aminotransferase/MSMEI_6121); argH_2 (Argininosuccinate lyase); argG (Argininosuccinate synthase); argR (Arginine repressor); argF (Ornithine carbamoyltransferase); argD (Acetylornithine aminotransferase); argB (Acetylglutamate kinase); argJ (Arginine biosynthesis bifunctional protein ArgJ); argC (N-acetyl-gamma-glutamyl-phosphate reductase); OSY35416.1 (Hypothetical protein); OSY35417.1 (Acetyltransferase (GNAT) family protein) -> Lysine biosynthesis, and Arginine biosynthetic process
lysA (Diaminopimelate decarboxylase); btrK_1 (L-glutamyl-[BtrI acyl-carrier protein] decarboxylase); dapE_1 (Putative succinyl-diaminopimelate desuccinylase); argE_1 (Acetylornithine deacetylase); btrK_2 (L-glutamyl-[BtrI acyl-carrier protein] decarboxylase); dapL (LL-diaminopimelate aminotransferase); dapD (2,3,4,5-tetrahydropyridine-2,6-dicarboxylate N-succinyltransferase); dapE_2 (Succinyl-diaminopimelate desuccinylase); dapB (4-hydroxy-tetrahydrodipicolinate reductase); dapA_1 (4-hydroxy-tetrahydrodipicolinate synthase); dapA_2 (4-hydroxy-tetrahydrodipicolinate synthase); araD (L-2-keto-3-deoxyarabonate dehydratase); dapC (Putative N-succinyldiaminopimelate aminotransferase DapC); asd (Aspartate-semialdehyde dehydrogenase); ask (Aspartokinase); dapA_3 (4-hydroxy-tetrahydrodipicolinate synthase); dapF (Diaminopimelate epimerase); dapA_4 (4-hydroxy-tetrahydrodipicolinate synthase) -> Lysine biosynthesis
lysA (Diaminopimelate decarboxylase); btrK_1 (L-glutamyl-[BtrI acyl-carrier protein] decarboxylase); dapL (LL-diaminopimelate aminotransferase); dapE_2 (Succinyl-diaminopimelate desuccinylase); dapB (4-hydroxy-tetrahydrodipicolinate reductase); dapA_1 (4-hydroxy-tetrahydrodipicolinate synthase); dapA_2 (4-hydroxy-tetrahydrodipicolinate synthase); asd (Aspartate-semialdehyde dehydrogenase); ask (Aspartokinase); dapA_3 (4-hydroxy-tetrahydrodipicolinate synthase); dapF (Diaminopimelate epimerase) -> Lysine biosynthesis, and Lysine biosynthesis
